Aminoacyl-tRNA synthetases in Hankyongella ginsenosidimutans W1-2-3

Genome GCF_005144965.1 (Alphaproteobacteria); 6 of 26 orthologous groups present.

- ArgS, Arginyl-tRNA synthetase (COG0018; EC 6.1.1.19): E6W36_RS09945 (WP_222872495.1, 579 aa)
  tRNA(Arg) + L-arginine + ATP = L-arginyl-tRNA(Arg) + AMP + diphosphate
- CysS, Cysteinyl-tRNA synthetase (COG0215; EC 6.1.1.16): E6W36_RS00485 (WP_222873412.1, 265 aa), E6W36_RS00490 (WP_222873413.1, 127 aa)
  tRNA(Cys) + L-cysteine + ATP = L-cysteinyl-tRNA(Cys) + AMP + diphosphate
- GatA, Asp-tRNAAsn/Glu-tRNAGln amidotransferase A subunit or related amidase (COG0154; EC 6.3.5.7): E6W36_RS14425 (WP_222873032.1, 584 aa)
  L-glutamyl-tRNA(Gln) + L-glutamine + ATP + H2O = L-glutaminyl-tRNA(Gln) + L-glutamate + ADP + phosphate + H(+)
- GatC, Asp-tRNAAsn/Glu-tRNAGln amidotransferase C subunit (COG0721): E6W36_RS14425 (WP_222873032.1, 584 aa)
- GlyQ, Glycyl-tRNA synthetase alpha subunit (COG0752; EC 6.1.1.14): E6W36_RS20685 (WP_281277288.1, 42 aa)
  tRNA(Gly) + glycine + ATP = glycyl-tRNA(Gly) + AMP + diphosphate
- SerS, Seryl-tRNA synthetase (COG0172; EC 6.1.1.11): E6W36_RS10145 (WP_222872514.1, 441 aa)
  (1) tRNA(Ser) + L-serine + ATP = L-seryl-tRNA(Ser) + AMP + diphosphate + H(+). (2) tRNA(Sec) + L-serine + ATP = L-seryl-tRNA(Sec) + AMP + diphosphate + H(+)
Not found in this genome: AlaS (COG0013), AsnS (COG0017), AspS (COG0173), GatB (COG0064), GlyS (COG0751), GRS1 (COG0423), HisS (COG0124), IleS (COG0060), LeuS (COG0495), LysU (COG1190), LysS (COG1384), MetG (COG0143), PheS (COG0016), PheT (COG0072), ProS (COG0442), SepRS (COG2024), TrpS (COG0180), TyrS (COG0162), ThrS (COG0441), ValS (COG0525)
